RNA processing > mRNA silencing > transacting siRNA pathway > endoribonuclease (DCL4)
Spirodela polyrhiza, MapMan bin assignment (MapMan store resource 545)

Identifier: 16.5.1.3
Parent bin: RNA processing > mRNA silencing > transacting siRNA pathway

Genes assigned to this bin (1):
- spipo28g0010100
